phaeogem Halopteris paniculata: glutathione-mediated detoxification II
Organism: Halopteris paniculata
4 reactions and 60 genes.

reaction | equation | compartment | EC | gene rule | PMID
GSHTRAN-RXN | glutathione + RX → a glutathione-S-conjugate + Halide | cytosol | - | (H_paniculata_contig8168_16192_1) or (H_paniculata_contig9492_17230_1) or (H_paniculata_contig6732_14635_1) or (H_paniculata_contig630_14080_1) or (H_paniculata_contig2609_7126_1) or (H_paniculata_contig1495_2945_1) or (H_paniculata_contig12253_1434_1) or (H_paniculata_contig1251_1577_1) or (H_paniculata_contig3241_8725_1) or (H_paniculata_contig12939_1840_1) or (H_paniculata_contig13426_2141_1) or (H_paniculata_contig935_17121_1) or (H_paniculata_contig6007_13679_1) or (H_paniculata_contig1262_1641_1) or (H_paniculata_contig3745_9859_1) or (H_paniculata_contig18402_4513_1 and H_paniculata_contig20018_5140_1 and H_paniculata_contig2838_7741_1 and H_paniculata_contig15451_3190_1 and H_paniculata_contig33744_9017_1) or (H_paniculata_contig42714_10928_1) or (H_paniculata_contig8964_16822_1) or (H_paniculata_contig4758_11805_1) or (H_paniculata_contig15451_3190_1) or (H_paniculata_contig3745_9859_1 and H_paniculata_contig7171_15149_1 and H_paniculata_contig1079_502_1 and H_paniculata_contig20222_5222_1 and H_paniculata_contig18749_4651_1) or (H_paniculata_contig7513_15494_1 and H_paniculata_contig15257_3091_1 and H_paniculata_contig8204_16231_1 and H_paniculata_contig8124_16145_1 and H_paniculata_contig23071_6199_1 and H_paniculata_contig46797_11651_1 and H_paniculata_contig17053_3951_1 and H_paniculata_contig12133_1354_1 and H_paniculata_contig3691_9743_1 and H_paniculata_contig9646_17335_1 and H_paniculata_contig29157_7953_1 and H_paniculata_contig10486_316_1 and H_paniculata_contig10262_177_1 and H_paniculata_contig7027_14976_1 and H_paniculata_contig1765_4204_1 and H_paniculata_contig4736_11766_1 and H_paniculata_contig10262_176_1) or (H_paniculata_contig3788_9940_1) or (H_paniculata_contig966_17347_1 and H_paniculata_contig966_17348_1) or (H_paniculata_contig18402_4513_1 and H_paniculata_contig20018_5140_1 and H_paniculata_contig2838_7741_1 and H_paniculata_contig15451_3190_1 and H_paniculata_contig4758_11805_1 and H_paniculata_contig33744_9017_1 and H_paniculata_contig18710_4633_1 and H_paniculata_contig42714_10928_1) or (H_paniculata_contig6705_14602_1) or (H_paniculata_contig18402_4513_1 and H_paniculata_contig33744_9017_1 and H_paniculata_contig20018_5140_1 and H_paniculata_contig2838_7741_1) or (H_paniculata_contig1079_502_1) or (H_paniculata_contig2404_6509_1) or (H_paniculata_contig1590_3420_1) | -
RXN-6641 | a glutathione-S-conjugate + H2O → L-glutamate + an (L-cysteinylglycine)-S-conjugate | cytosol | - | (H_paniculata_contig137_2278_1) or (H_paniculata_contig469_11678_1) | -
RXN-6763: L-cysteine-S-conjugate thiol-lyase (deaminating) | an L-cysteine-S-conjugate + H2O → a thiol + pyruvate + ammonium | cytosol | - | (H_paniculata_contig3454_9219_1) or (H_paniculata_contig13026_1898_1) or (H_paniculata_contig36468_9654_1) or (H_paniculata_contig6691_14583_1) or (H_paniculata_contig10129_107_1) or (H_paniculata_contig23541_6357_1) | -
THIOL-S-METHYLTRANSFERASE-RXN: thiol S-methyltransferase | S-adenosyl-L-methionine + a thiol → S-adenosyl-L-homocysteine + a methyl thioether + H+ | cytosol | - | H_paniculata_contig689_14814_1 | -